# Protein export - Hoylesella saccharolytica JCM 17484
KEGG pathway hsac03060
Organism: Hoylesella saccharolytica JCM 17484 (Prokaryotes > Bacteria > Bacteroidota > Bacteroidales)
Projected from a reference pathway through KEGG orthologs, so not all of it need apply to this organism.
Only part of this genome's gene assignments is listed here.
Class: Genetic Information Processing > Folding, sorting and degradation

The protein export is the active transport of proteins from the cytoplasm to the exterior of the cell, or to the periplasmic compartment in Gram-negative bacteria. The sec dependent pathway is the general protein export system that transports newly synthesized proteins into or across the cell membrane. The translocation channel is formed from a conserved trimeric membrane protein complex, called the Sec61/SecY complex. The twin-arginine translocation (Tat) pathway is another protein transport system that transports folded proteins in bacteria, archaea, and chloroplasts. Many Tat systems comprise three functionally different membrane proteins, TatA, TatB, and TatC, but TatA and TatE seem to have overlapping functions, with TatA having by far the more important role.

## Genes
* secG (JCM17484A_19990): preprotein translocase subunit SecG [K03075]
